Organism: Providencia stuartii. Proteins placed by automatic annotation (unreviewed entries).

Sub-pathway: D-glyceraldehyde 3-phosphate and glycerone phosphate from D-glucose
Step 2 of 4: glucose-6-phosphate isomerase (EC 5.3.1.9). Genes: pgi (A3Q29_15085, A0A1S1HSL2)
  alpha-D-glucose 6-phosphate = beta-D-fructose 6-phosphate [RHEA:11816]
Step 3 of 4: 6-phosphofructokinase (EC 2.7.1.11). Genes: pfkA (A3Q29_17925, A0A1S1HR82)
  beta-D-fructose 6-phosphate + ATP = beta-D-fructose 1,6-bisphosphate + ADP + H(+) [RHEA:16109]
Step 4 of 4: fructose-bisphosphate aldolase (EC 4.1.2.13). Genes: A3Q29_02845 (A0A1S1HTE8)
  beta-D-fructose 1,6-bisphosphate = D-glyceraldehyde 3-phosphate + dihydroxyacetone phosphate [RHEA:14729]

Sub-pathway: D-glyceraldehyde 3-phosphate from glycerone phosphate
Step 1 of 1: triose-phosphate isomerase (EC 5.3.1.1). Genes: tpiA (A3Q29_17950, A0A1S1HQP0)
  D-glyceraldehyde 3-phosphate = dihydroxyacetone phosphate [RHEA:18585]

Sub-pathway: pyruvate from D-glyceraldehyde 3-phosphate
Step 2 of 5: phosphoglycerate kinase (EC 2.7.2.3). Genes: pgk (A3Q29_02850, A0A1S1HRM6)
  (2R)-3-phosphoglycerate + ATP = (2R)-3-phospho-glyceroyl phosphate + ADP [RHEA:14801]
Step 3 of 5: phosphoglycerate mutase (2,3-diphosphoglycerate-dependent) (EC 5.4.2.11); phosphoglycerate mutase (2,3-diphosphoglycerate-independent) (EC 5.4.2.12). Genes: gpmA (A3Q29_01610, A0A1S1HXM4)
  (2R)-2-phosphoglycerate = (2R)-3-phosphoglycerate [RHEA:15901]
Step 4 of 5: phosphopyruvate hydratase (EC 4.2.1.11). Genes: eno (A3Q29_12325, A0A1S1HTU9)
  (2R)-2-phosphoglycerate = phosphoenolpyruvate + H2O [RHEA:10164]
Step 5 of 5: pyruvate kinase (EC 2.7.1.40). Genes: A3Q29_09125 (A0A1S1HK50), A3Q29_09985 (A0A1S1HN28)
  pyruvate + ATP = phosphoenolpyruvate + ADP + H(+) [RHEA:18157]

Pathway: glycolysis (carbohydrate degradation) in Providencia stuartii.
